One subsystem of 28113.3 (emmamglass/ProbioticsAndWomensHealth), a genome-scale metabolic model of Prevotella heparinolytica: 17 reactions and 9 genes.
The model file names no subsystems; reactions are grouped by the subsystem or pathway that their identifiers have in BiGG, VMH, KEGG or MetaCyc, so a group may be only a fragment of its pathway.
Identifiers like bhf:C3V43_05915 are KEGG genes, often of other species, which seem to stand in for this genome's matching genes.

- 2 Pyruvate + H+ -> CO2 + (2S)-2-hydroxy-2-methyl-3-oxobutanoate in the cytosol. (S)-2-acetolactate pyruvate-lyase (carboxylating) (EC 2.2.1.6, 4.1.3.18), encoded by bhf:C3V43_05915 or bhf:C3V43_05920.
- NADPH + H+ + (2S)-2-hydroxy-2-methyl-3-oxobutanoate <-> (2R)-2,3-dihydroxy-3-methylbutanoate + NADP in the cytosol. (R)-2,3-Dihydroxy-3-methylbutanoate:NADP+ oxidoreductase (isomerizing) (EC 1.1.1.86), encoded by bhf:C3V43_05930.
- (2R)-2,3-dihydroxy-3-methylbutanoate -> H2O + 3-Methyl-2-oxobutanoate in the cytosol. (R)-2,3-Dihydroxy-3-methylbutanoate hydro-lyase (EC 4.2.1.9), encoded by bhf:C3V43_05910.
- H2O + Acetyl-CoA + 3-Methyl-2-oxobutanoate -> CoA + H+ + 2-Isopropylmalate in the cytosol. 2-Isopropylmalate Synthase (EC 2.3.3.13, 4.1.3.12), encoded by bhf:C3V43_06845.
- 2-Isopropylmalate <-> H2O + 2-Isopropylmaleate in the cytosol. Isopropylmalate Isomerase (EC 4.2.1.33), encoded by bhf:C3V43_06835 or bhf:C3V43_06840.
- 3-Isopropylmalate <-> 2-Isopropylmaleate + H2O in the cytosol. Isopropylmalate Isomerase (EC 4.2.1.33), encoded by bhf:C3V43_06835 or bhf:C3V43_06840.
- (2S)-2-hydroxy-2-methyl-3-oxobutanoate <-> 2-Oxo-3-hydroxyisovalerate in the cytosol. (S)-2-Acetolactate methylmutase (EC 1.1.1.86, 5.4.99.3), encoded by bhf:C3V43_05930.
- NADP + 2,3-Dihydroxy-isovalerate <-> NADPH + H+ + 2-Oxo-3-hydroxyisovalerate in the cytosol. (R)-2,3-Dihydroxy-3-methylbutanoate:NADP+ oxidoreductase (EC 1.1.1.86), encoded by bhf:C3V43_05930.
- 3-Isopropylmalate + NAD <-> 2-isopropyl-3-oxosuccinate + NADH + H+ in the cytosol. (2R,3S)-3-isopropylmalate:NAD+ oxidoreductase (EC 1.1.1.85), encoded by bhf:C3V43_06825.
- 2,3-Dihydroxy-3-methylvalerate + NADP <-> NADPH + H+ + (R)-3-Hydroxy-3-methyl-2-oxopentanoate in the cytosol. (R)-2,3-Dihydroxy-3-methylpentanoate:NADP+ oxidoreductase (EC 1.1.1.86), encoded by bhf:C3V43_05930.
- 2-Aceto-2-hydroxybutanoate <-> (R)-3-Hydroxy-3-methyl-2-oxopentanoate in the cytosol. (S)-2-Aceto-2-hydroxybutanoate:NADP+ oxidoreductase (isomerizing) (EC 1.1.1.86, 5.4.99.3), encoded by bhf:C3V43_05930.
- 2,3-Dihydroxy-3-methylvalerate -> H2O + 3MOP in the cytosol. Dihydroxy-Acid Dehydratase (EC 4.2.1.9), encoded by bhf:C3V43_05910.
- H2O + Pyruvate + Acetyl-CoA -> CoA + H+ + D-Citramalate in the cytosol. (R)-citramalate synthase (EC 2.3.1.182), encoded by bhf:C3V43_06830.
- D-Citramalate <-> H2O + Citraconate in the cytosol. (R)-2-Methylmalate Hydro-Lyase (EC 4.2.1.35), encoded by bhf:C3V43_06835 or bhf:C3V43_06840.
- Citraconate + H2O <-> D-erythro-3-Methylmalate in the cytosol. 2-methylmaleate hydratase, encoded by bhf:C3V43_06835 or bhf:C3V43_06840.
- D-erythro-3-Methylmalate + NAD -> NADH + CO2 + 2-Oxobutyrate in the cytosol. (2R,3S)-3-methylmalate:NAD+ oxidoreductase (EC 1.1.1.85), encoded by bhf:C3V43_06825.
- Pyruvate + H+ + 2-Oxobutyrate <-> CO2 + 2-Aceto-2-hydroxybutanoate in the cytosol. Acetolactate Synthase (EC 2.2.1.6), encoded by bhf:C3V43_05915 or bhf:C3V43_05920.

Genes: bhf:C3V43_05915, bhf:C3V43_05920, bhf:C3V43_06825, bhf:C3V43_05930, bhf:C3V43_06835, bhf:C3V43_06840, bhf:C3V43_06845, bhf:C3V43_05910, bhf:C3V43_06830

Subsystem: Valine, leucine and isoleucine biosynthesis